MapMan bin: RNA biosynthesis > transcriptional regulation > AP2/ERF  transcription factor superfamily > transcription factor (DREB)
Species: Oryza sativa Kitaake
Database: MapMan bin assignment (PLAZA 5.0)
Identifier: 15.5.7.2
Parent bin: RNA biosynthesis > transcriptional regulation > AP2/ERF  transcription factor superfamily

Genes assigned to this bin (36):
OsKitaake01g045400, OsKitaake01g071400, OsKitaake01g426600, OsKitaake01g487800, OsKitaake02g099300, OsKitaake02g209300, OsKitaake02g262400, OsKitaake02g273900, OsKitaake02g274000, OsKitaake02g285600, OsKitaake02g336800, OsKitaake03g015400, OsKitaake03g058300, OsKitaake03g070600, OsKitaake04g141800, OsKitaake04g203900, OsKitaake04g216100, OsKitaake04g216200, OsKitaake04g216300, OsKitaake04g231100, OsKitaake04g286400, OsKitaake05g124900, OsKitaake05g127200, OsKitaake05g164801, OsKitaake05g270800,
OsKitaake06g047700, OsKitaake06g076000, OsKitaake06g184600, OsKitaake08g148400, OsKitaake08g254100, OsKitaake09g075700, OsKitaake10g074700, OsKitaake10g102901, OsKitaake10g163901, OsKitaake10g191200, OsKitaake11g087250
